A KEGG organism pathway
Organism: Kribbella qitaiheensis (Prokaryotes > Bacteria > Actinomycetota > Kribbella)
Projected from a reference pathway through KEGG orthologs, so not all of it need apply to this organism.

Reactions:
- Acarbose => Acarbose 7IV-phosphate. ATP + Acarbose <=> ADP + Acarbose 7IV-phosphate (R11184, EC 2.7.1.187). Catalysed by acarbose 7IV-phosphotransferase: F1D05_22850.
- D-Glucose 1-phosphate => dTDP-glucose. dTTP + D-Glucose 1-phosphate <=> Diphosphate + dTDP-glucose (R02328, EC 2.7.7.24). Catalysed by glucose-1-phosphate thymidylyltransferase: rfbA (F1D05_22735).
- dTDP-glucose => dTDP-4-oxo-6-deoxy-D-glucose. dTDP-glucose <=> dTDP-4-oxo-6-deoxy-D-glucose + H2O (R06513, EC 4.2.1.46). Catalysed by dTDP-glucose 4,6-dehydratase: F1D05_03600, rfbB (F1D05_36815).

Name of this pathway: Acarbose and validamycin biosynthesis - Kribbella qitaiheensis
KEGG pathway kqi00525
Class: Metabolism > Biosynthesis of other secondary metabolites
